Organism: Kordiimonas pumila N18, genome GCF_015240255.1 (Alphaproteobacteria); 3 of 6 orthologous groups of one pathway present.

- PpsA, Phosphoenolpyruvate synthase/pyruvate phosphate dikinase (COG0574; EC 2.7.9.1;EC 2.7.9.2): ICL80_RS13735 (WP_194213202.1, 887 aa)
  pyruvate + phosphate + ATP = phosphoenolpyruvate + AMP + diphosphate + H(+); pyruvate + ATP + H2O = phosphoenolpyruvate + AMP + phosphate + 2 H(+)
- PckA, Phosphoenolpyruvate carboxykinase, ATP-dependent (COG1866; EC 4.1.1.49): ICL80_RS03580 (WP_228073794.1, 534 aa)
  oxaloacetate + ATP = phosphoenolpyruvate + ADP + CO2
- SuhB, Archaeal fructose-1,6-bisphosphatase (COG0483; EC 3.1.3.11): ICL80_RS15035 (WP_194213546.1, 308 aa), ICL80_RS15555 (WP_194213644.1, 269 aa), ICL80_RS16520 (WP_228073627.1, 269 aa)
  beta-D-fructose 1,6-bisphosphate + H2O = beta-D-fructose 6-phosphate + phosphate
Not found in this genome: PckG (COG1274), Fbp (COG0158), FbpC (COG3855)

Pathway or system: Gluconeogenesis.
